Lipid metabolism > fatty acid biosynthesis > acetyl-CoA generation > plastidial pyruvate dehydrogenase complex > E1 pyruvate dehydrogenase subcomplex > subunit alpha
Ceratophyllum demersum, MapMan bin assignment (PLAZA 5.0)

Identifier: 5.1.2.2.1.1
Parent bin: Lipid metabolism > fatty acid biosynthesis > acetyl-CoA generation > plastidial pyruvate dehydrogenase complex > E1 pyruvate dehydrogenase subcomplex

Genes assigned to this bin (3):
- CDE02G4262
- CDE08G0084
- CDE08G0646
